MapMan bin: Protein biosynthesis > translation elongation > diphthamide-modification of eEF2 > DPH5 diphthine methyl ester synthase
Species: Ostreococcus lucimarinus
Database: MapMan bin assignment (Mercator4 X4, Ensembl Plants 39)
Identifier: 17.4.4.5
Parent bin: Protein biosynthesis > translation elongation > diphthamide-modification of eEF2

Genes assigned to this bin (1):
- OSTLU_40543 (hypothetical protein)
